L-leucine degradation in Thalictrum thalictroides

Class: Amino-acid degradation. Proteins placed by automatic annotation (unreviewed entries).

Sub-pathway: (S)-3-hydroxy-3-methylglutaryl-CoA from 3-isovaleryl-CoA
Step 2 of 3: methylcrotonoyl-CoA carboxylase (EC 6.4.1.4). Genes: FRX31_012779 (A0A7J6WKZ8)
  3-methylbut-2-enoyl-CoA + hydrogencarbonate + ATP = 3-methyl-(2E)-glutaconyl-CoA + ADP + phosphate + H(+) [RHEA:13589]
